Pathway: Biosynthesis of various plant secondary metabolites - Paenibacillus crassostreae
KEGG pathway pcx00999
Organism: Paenibacillus crassostreae (Prokaryotes > Bacteria > Bacilli > Paenibacillus)
Projected from a reference pathway through KEGG orthologs, so not all of it need apply to this organism.
Only part of this genome's gene assignments is listed here.
Class: Metabolism > Biosynthesis of other secondary metabolites

## Reactions
* L-Methionine => S-Adenosyl-L-methionine. Orthophosphate + Diphosphate + S-Adenosyl-L-methionine <=> ATP + L-Methionine + H2O (R00177, EC 2.5.1.6). Catalysed by S-adenosylmethionine synthetase: LPB68_14080.
* cis-beta-D-Glucosyl-2-hydroxycinnamate => cis-2-Hydroxycinnamate. cis-beta-D-Glucosyl-2-hydroxycinnamate + H2O <=> cis-2-Hydroxycinnamate + D-Glucose (R04998, EC 3.2.1.21). Catalysed by beta-glucosidase: LPB68_01420, LPB68_10980, LPB68_12425, LPB68_12430, LPB68_12445, LPB68_12455, LPB68_16850, LPB68_19225.
* 3-Dehydroshikimate => 3,5-Dehydroshikimate. 3-Dehydroshikimate + NADP+ <=> 3,5-Dehydroshikimate + NADPH + H+ (R12885, EC 1.1.1.25). Catalysed by shikimate dehydrogenase: LPB68_05740.
